Biosynthesis of type II polyketide backbone - Streptomyces ambofaciens
KEGG pathway samb01056
Organism: Streptomyces ambofaciens (Prokaryotes > Bacteria > Actinomycetota > Streptomyces)
Derived from the reference map by orthology, which does not show that the pathway is active here.
Class: Metabolism > Metabolism of terpenoids and polyketides

[Reactions]
* Malonyl-CoA => 3,5,7,9,11,13,15-Heptaoxo-hexadecanoyl-[acp]. 8 Malonyl-CoA + Acyl-carrier protein <=> 3,5,7,9,11,13,15-Heptaoxo-hexadecanoyl-[acp] + 8 CO2 + 8 CoA (R09258, EC 2.3.1.-). Catalysed by minimal PKS ketosynthase (KS/KS alpha): alpA (SAM23877_0196), alpR (SAM23877_0208), alpR (SAM23877_7465), alpA (SAM23877_7477); minimal PKS chain-length factor (CLF/KS beta): alpB (SAM23877_0195), alpQ (SAM23877_0207), alpQ (SAM23877_7466), alpB (SAM23877_7478); minimal PKS acyl carrier protein: alpC (SAM23877_0194), alpC (SAM23877_7479).
* 3,5,7,9,11,13,15-Heptaoxo-hexadecanoyl-[acp] <=> 7,9,12-Octaketide intermediate 1 (R09259). Catalysed by minimal PKS ketosynthase (KS/KS alpha): alpA, alpR; minimal PKS chain-length factor (CLF/KS beta): alpB, alpQ; minimal PKS acyl carrier protein: alpC.
* 7,9,12-Octaketide intermediate 1 => 7,9,12-Octaketide intermediate 2. 7,9,12-Octaketide intermediate 1 + NADPH + H+ <=> 7,9,12-Octaketide intermediate 2 + NADP+ (R09262, EC 1.1.1.-). Catalysed by ketoreductase: alpD (SAM23877_0193), alpD (SAM23877_7480).
* 7,9,12-Octaketide intermediate 2 => 7,9,12-Octaketide intermediate 3. 7,9,12-Octaketide intermediate 2 <=> 7,9,12-Octaketide intermediate 3 + 2 H2O (R09265, EC 4.2.1.-). Catalysed by aromatase: alpE (SAM23877_0192), alpP (SAM23877_0205), alpP (SAM23877_7468), alpE (SAM23877_7481).
* Malonamoyl-[acyl-carrier protein] + Malonyl-CoA => 18-Carbamoyl-3,5,7,9,11,13,15,17-octaoxooctadecanoyl-[acp]. Malonamoyl-[acyl-carrier protein] + 8 Malonyl-CoA <=> 18-Carbamoyl-3,5,7,9,11,13,15,17-octaoxooctadecanoyl-[acp] + 8 CO2 + 8 CoA (R11516, EC 2.3.1.260). Catalysed by minimal PKS ketosynthase (KS/KS alpha): alpA, alpR; minimal PKS chain-length factor (CLF/KS beta): alpB, alpQ; minimal PKS acyl carrier protein: alpC.
* 18-Carbamoyl-3,5,7,9,11,13,15,17-octaoxooctadecanoyl-[acp] => C-9 Reduced nonaketamide. 18-Carbamoyl-3,5,7,9,11,13,15,17-octaoxooctadecanoyl-[acp] + NADPH + H+ <=> C-9 Reduced nonaketamide + NADP+ (R06642, EC 1.1.1.-). Catalysed by ketoreductase: alpD.
* Malonyl-CoA => 3,5,7,9,11,13,15,17,19-Nonaoxo-eicosanoyl-[acp]. 10 Malonyl-CoA + Acyl-carrier protein <=> 3,5,7,9,11,13,15,17,19-Nonaoxo-eicosanoyl-[acp] + 10 CO2 + 10 CoA (R06643, EC 2.3.1.235, 2.3.1.-). Catalysed by minimal PKS ketosynthase (KS/KS alpha): alpA, alpR; minimal PKS chain-length factor (CLF/KS beta): alpB, alpQ; minimal PKS acyl carrier protein: alpC.
* 7,9,12-Decaketide intermediate 1 => 7,9,12-Decaketide intermediate 2. 7,9,12-Decaketide intermediate 1 + NADPH + H+ <=> 7,9,12-Decaketide intermediate 2 + NADP+ (R09263, EC 1.1.1.-). Catalysed by ketoreductase: alpD.
* Acetyl-CoA + Malonyl-CoA => 3,5,7,9,11,13,15-Heptaoxo-hexadecanoyl-[acp]. Acetyl-CoA + 7 Malonyl-CoA + Acyl-carrier protein <=> 3,5,7,9,11,13,15-Heptaoxo-hexadecanoyl-[acp] + 7 CO2 + 7 CoA (R06635, EC 2.3.1.-). Catalysed by minimal PKS ketosynthase (KS/KS alpha): alpA, alpR; minimal PKS chain-length factor (CLF/KS beta): alpB, alpQ; minimal PKS acyl carrier protein: alpC.
* Butanoyl-CoA + Malonyl-CoA => 3,5,7,9,11,13,15-Heptaoxo-octadecanoyl-[acp]. Butanoyl-CoA + 7 Malonyl-CoA + Acyl-carrier protein <=> 3,5,7,9,11,13,15-Heptaoxo-octadecanoyl-[acp] + 7 CO2 + 7 CoA (R06637, EC 2.3.1.-). Catalysed by minimal PKS ketosynthase (KS/KS alpha): alpA, alpR; minimal PKS chain-length factor (CLF/KS beta): alpB, alpQ; minimal PKS acyl carrier protein: alpC.
* Malonyl-CoA + Propanoyl-CoA => 3,5,7,9,11,13,15,17,19-Nonaoxo-henicosanoyl-[acp]. Propanoyl-CoA + 9 Malonyl-CoA + Acyl-carrier protein <=> 3,5,7,9,11,13,15,17,19-Nonaoxo-henicosanoyl-[acp] + 9 CO2 + 9 CoA (R06644, EC 2.3.1.-). Catalysed by minimal PKS ketosynthase (KS/KS alpha): alpA, alpR; minimal PKS chain-length factor (CLF/KS beta): alpB, alpQ; minimal PKS acyl carrier protein: alpC.
* Links 7,9,12-Decaketide intermediate 4 and 7,9,12-Decaketide intermediate 5. 7,9,12-Decaketide intermediate 4 + NADPH + H+ <=> 7,9,12-Decaketide intermediate 5 + NADP+ (R09264, EC 1.1.1.-). Catalysed by ketoreductase: alpD.
* Butanoyl-CoA + Malonyl-CoA => 3,5,7,9,11,13,15,17,19-Nonaoxo-docosanoyl-[acp]. Butanoyl-CoA + 9 Malonyl-CoA + Acyl-carrier protein <=> 3,5,7,9,11,13,15,17,19-Nonaoxo-docosanoyl-[acp] + 9 CO2 + 9 CoA (R06645, EC 2.3.1.-). Catalysed by minimal PKS ketosynthase (KS/KS alpha): alpA, alpR; minimal PKS chain-length factor (CLF/KS beta): alpB, alpQ; minimal PKS acyl carrier protein: alpC.
